Valine, leucine and isoleucine degradation in Leuconostoc gasicomitatum LMG 18811
Subsystem of KBase model GCF_000196855.1, a genome-scale metabolic model of Leuconostoc gasicomitatum LMG 18811. It holds 5 reactions and 1 gene.
The model file names no subsystems; reactions are grouped by the subsystem or pathway that their identifiers have in BiGG, VMH, KEGG or MetaCyc, so a group may be only a fragment of its pathway.

- 2-Oxoglutarate + L-Isoleucine <-> L-Glutamate + 3MOP in the cytosol. L-Isoleucine:2-oxoglutarate aminotransferase (EC 2.6.1.42), encoded by LEGAS_RS04250.
- 2-Oxoglutarate + L-Valine <-> L-Glutamate + 3-Methyl-2-oxobutanoate in the cytosol. L-Valine:2-oxoglutarate aminotransferase (EC 2.6.1.42, 2.6.1.6), encoded by LEGAS_RS04250.
- 2-Oxoglutarate + L-Leucine <-> L-Glutamate + 4MOP in the cytosol. L-Leucine:2-oxoglutarate aminotransferase (EC 2.6.1.42, 2.6.1.6, 2.6.1.67), encoded by LEGAS_RS04250.
- HMG-CoA -> H2O + 3-Methylglutaconyl-CoA in the cytosol. (S)-3-Hydroxy-3-methylglutaryl-CoA hydro-lyase (trans-3-methylglutaconyl-CoA-forming) (EC 4.2.1.18), no gene assigned.
- ADP + Phosphate + H+ + 3-Methylglutaconyl-CoA -> ATP + H2CO3 + Dimethylacryloyl-CoA in the cytosol. 3-Methylcrotonoyl-CoA:carbon-dioxide ligase (ADP-forming) (EC 6.4.1.4), no gene assigned.